FAD biosynthesis in Paenactinomyces guangxiensis

Class: Cofactor biosynthesis. Proteins placed by automatic annotation (unreviewed entries).

Sub-pathway: FAD from FMN
Step 1 of 1: FAD synthase (EC 2.7.7.2); riboflavin kinase (EC 2.7.1.26). Genes: H1191_08675 (A0A7W1WQZ1)
  FMN + ATP + H(+) = FAD + diphosphate [RHEA:17237]
  riboflavin + ATP = FMN + ADP + H(+) [RHEA:14357]
